MapMan bin: "minor CHO metabolism > others;protein > glycosylation
Species: Chlamydomonas reinhardtii
Database: MapMan bin assignment (MapMan 3, JGI v5.5)
Parent bin: minor CHO metabolism > others;protein
Child terms with annotated genes: "minor CHO metabolism > others;protein > glycosylation > core alpha-(1,3)-fucosyltransferase (FucT)" (1)

"minor CHO metabolism > others;protein > glycosylation > core alpha-(1,3)-fucosyltransferase (FucT)" (1):
CHLRE_18g749697v5
